188915.3 (emmamglass/ProbioticsAndWomensHealth): Primary bile acid biosynthesis
Organism: Mycobacterium engbaekii
9 reactions and 5 genes.
The model file names no subsystems; reactions are grouped by the subsystem or pathway that their identifiers have in BiGG, VMH, KEGG or MetaCyc, so a group may be only a fragment of its pathway.
Gene identifiers with a prefix, such as psuu:Psuf_000870, appear to be sequence matches in KEGG and can belong to other species.

1. 3alpha,7alpha-dihydroxy-5beta-cholestanoyl-CoA 25-epimerase, EC 5.1.99.4
   (25R)-3alpha,7alpha-Dihydroxy-5beta-cholestanoyl-CoA <=> (25S)-3alpha,7alpha-Dihydroxy-5beta-cholestanoyl-CoA  (cytosol)
   Genes: psuu:Psuf_000870 or psee:FRP1_11350 or mhib:MHIB_06540

2. 3alpha,7alpha,12alpha-trihydroxy-5beta-cholestan-26-oyl-CoA25-epimerase, EC 5.1.99.4
   (25R)-3alpha,7alpha,12alpha-Trihydroxy-5beta-cholestan-26-oyl-CoA <=> (25S)-3alpha,7alpha,12alpha-Trihydroxy-5beta-cholestan-26-oyl-CoA  (cytosol)
   Genes: psuu:Psuf_000870 or psee:FRP1_11350 or mhib:MHIB_06540

3. Glycochenodeoxycholate amidohydrolase, EC 3.5.1.24
   Glycochenodeoxycholate + H2O <=> Chenodiol + Glycine  (cytosol)
   Genes: mmed:Mame_02196

4. Glycocholate amidohydrolase, EC 3.5.1.24
   Glycocholate + H2O <=> Cholate + Glycine  (cytosol)
   Genes: mmed:Mame_02196

5. Taurocholate amidohydrolase, EC 3.5.1.24
   Taurocholate + H2O <=> Taurine + Cholate  (cytosol)
   Genes: mmed:Mame_02196

6. chenodeoxycholoyltaurine amidohydrolase, EC 3.5.1.24, 3.5.1.74
   Taurochenodeoxycholate + H2O <=> Taurine + Chenodiol  (cytosol)
   Genes: mmed:Mame_02196

7. 3Alpha,7Alpha,24-Trihydroxy-5Beta-Cholestanoyl-Coa Hydro-Lyase [3Alpha,7Alpha-Dihydroxy-5Beta-Cholest-24-Enoyl-Coa-Forming], EC 4.2.1.107
   H2O + 3alpha,7alpha-Dihydroxy-5beta-cholest-24-enoyl-CoA <=> 3alpha,7alpha,24-Trihydroxy-5beta-cholestanoyl-CoA  (cytosol)
   Genes: pcay:FRD00_09620

8. (24R,25R)-3alpha,7alpha,12alpha,24-tetrahydroxy-5beta-cholestanoyl-CoA hydro-lyase, EC 4.2.1.107
   (24R,25R)-3alpha,7alpha,12alpha,24-Tetrahydroxy-5beta-cholestan-26- oyl-CoA <=> H2O + 3alpha,7alpha,12alpha-Trihydroxy-5beta-cholest-24-enoyl-CoA  (cytosol)
   Genes: pcay:FRD00_09620

9. 3alpha,7alpha,12alpha,24-tetrahydroxy-5beta-cholestanoyl-CoA:NAD+ oxidoreductase, EC 1.1.1.35
   NAD + (24R,25R)-3alpha,7alpha,12alpha,24-Tetrahydroxy-5beta-cholestan-26- oyl-CoA <=> 3alpha,7alpha,12alpha-Trihydroxy-5beta-24-oxocholestanoyl-CoA + NADH + H+  (cytosol)
   Genes: pcay:FRD00_09620